# Carbohydrate metabolism > sucrose metabolism > degradation > sucrose synthase

Organism: Coffea canephora
Source: MapMan bin assignment (PLAZA 5.0)

Genes assigned to this bin (5):
Cc01_g21050, Cc04_g00860, Cc04_g08870, Cc06_g12680, Cc07_g12730

Identifier: 3.1.4.2
Parent bin: Carbohydrate metabolism > sucrose metabolism > degradation
